One subsystem of EMBL GEMs Acetobacter persici TMW2 1084, a genome-scale metabolic model of Acetobacter persici TMW2 1084: 3 reactions.
The model file names no subsystems; reactions are grouped by the subsystem or pathway that their identifiers have in BiGG, VMH, KEGG or MetaCyc, so a group may be only a fragment of its pathway.

1. Betaine-aldehyde dehydrogenase, EC 1.2.1.8
   Betaine aldehyde + H2O + NAD+ => Glycine betaine + 2 H+ + NADH  (cytosol)

2. Betaine-homocysteine S-methyltransferase, EC 2.1.1.5
   Glycine betaine + L-Homocysteine => L-Methionine + N,N-Dimethylglycine  (cytosol)

3. DMGDH
   FAD + H2O + N,N-Dimethylglycine <=> FADH2 + Formaldehyde + Sarcosine  (cytosol)

Subsystem: Glycine, serine and threonine metabolism